# ABC transporters - Tuwongella immobilis
KEGG pathway tim02010
Organism: Tuwongella immobilis (Prokaryotes > Bacteria > Planctomycetota > Tuwongella)
Projected from a reference pathway through KEGG orthologs, so not all of it need apply to this organism.
Only part of this genome's gene assignments is listed here.
Class: Environmental Information Processing > Membrane transport

Interactions and regulation (reference wiring, genes placed by orthology)
  Key: -> activation, -| inhibition, => induced expression, =| repressed expression, --- binding, -+- dissociation, ..> indirect effect, -/- lost interaction, ... state change.
  Sulfate/Thiosulfate is linked to GMBLW1_48030 [cysW] (relation type not given)
  Lipopolysaccharide is linked to GMBLW1_42340 [wzm] (relation type not given)
  L-Valine/L-Leucine/L-Isoleucine is linked to GMBLW1_01260 [livK] (relation type not given)
  Zinc cation/Manganese/Fe2+ is linked to GMBLW1_15960 [troC] (relation type not given)

Genes
  GMBLW1_01260: extracellular ligand-binding receptor : Extracellular ligand-binding receptor OS=Pirellula staleyi (strain ATCC 27377 / DSM 6068 / ICPB 4128) GN=Psta_4547 PE=4 SV=1: Peripla_BP_6 [K01999]
  GMBLW1_48030: sulfate abc transporter permease : Sulfate ABC transporter, inner membrane subunit CysW OS=Planctomyces limnophilus (strain ATCC 43296 / DSM 3776 / IFAM 1008 / 290) GN=Plim_3184 PE=4 SV=1: BPD_transp_1 [K02047]
  GMBLW1_42340: abc transporter permease : Transport permease protein OS=Delftia acidovorans CCUG 274B GN=HMPREF9701_00582 PE=3 SV=1: ABC2_membrane [K09690]
  GMBLW1_15960: manganese abc transporter : Manganese ABC transporter permease OS=Bacillus simplex GN=BN1180_00438 PE=4 SV=1: ABC-3 [K11708]
  GMBLW1_07750: sulfate transporter subunit : Sulfate-binding protein OS=Enterobacter cloacae S611 GN=sbp PE=4 SV=1: SBP_bac_11 [K23163]
